One subsystem of AGORA2 Gottschalkia acidurici 9a, a genome-scale metabolic model of Gottschalkia acidurici 9a, version 2.01: 3 reactions and 5 genes.
Reactions are grouped by the subsystem they have in other AGORA2 strains.

reaction | equation | compartment | EC | gene rule | PMID
Alanyl Aminopeptidase (Cys-Gly) | L-cysteinylglycine + H2O => L-cysteine + Glycine | cytoplasm | 3.4.11.1, 3.4.11.2, 3.4.11.23, 3.4.13.-, 3.4.13.18 | Gottschalkia_acidurici_9a__.RAST.CDS.2352 or Gottschalkia_acidurici_9a__.RAST.CDS.821 or Gottschalkia_acidurici_9a__.RAST.CDS.1845 or Gottschalkia_acidurici_9a__.RAST.CDS.855 | -
Gamma-Glutamylcysteine Synthetase | ATP + L-cysteine + L-glutamate => ADP + gamma-L-Glutamyl-L-cysteine + H+ + phosphate | cytoplasm | 6.3.2.2 | Gottschalkia_acidurici_9a__.RAST.CDS.2274 | -
Glutathione Synthetase | ATP + gamma-L-Glutamyl-L-cysteine + Glycine => ADP + Reduced glutathione + H+ + phosphate | cytoplasm | 6.3.2.3 | Gottschalkia_acidurici_9a__.RAST.CDS.2274 | -

Subsystem: Glutathione metabolism